Organism: Tarenaya hassleriana
Source: MapMan bin assignment (PLAZA 5.0)

Genes assigned to this bin (1):
- THA.LOC104816551

MapMan bin: RNA biosynthesis > RNA polymerase II-dependent transcription > transcription elongation > ELONGATOR transcription elongation complex > component ELP4
Identifier: 15.3.5.2.4
Parent bin: RNA biosynthesis > RNA polymerase II-dependent transcription > transcription elongation > ELONGATOR transcription elongation complex
